# Sobic.004G073100 targets (part 2 of 2)

Organism: Sorghum bicolor
Source: PlantRegMap
Method: promoter motif matches that lie in conserved elements or pass the FunTFBS conservation filter

Targets with a motif in a conserved element, continued:
Sobic.008G104100, Sobic.006G205900, Sobic.006G243000, Sobic.004G287100, Sobic.003G404100, Sobic.009G212300, Sobic.010G013700, Sobic.010G103100, Sobic.001G518600, Sobic.003G360200, Sobic.007G217350, Sobic.004G175400, Sobic.004G308300, Sobic.001G402701, Sobic.001G163600, Sobic.006G143100, Sobic.006G073200, Sobic.006G106800, Sobic.007G009700, Sobic.006G254700, Sobic.004G262700, Sobic.001G029200, Sobic.001G096100, Sobic.008G118100, Sobic.006G206900,
Sobic.002G395600, Sobic.004G346200, Sobic.003G407950, Sobic.004G035300, Sobic.006G274400, Sobic.003G337300, Sobic.001G287400, Sobic.008G033500, Sobic.001G421900, Sobic.003G124300, Sobic.002G302300, Sobic.003G402600, Sobic.001G048500, Sobic.003G138100, Sobic.003G338900, Sobic.004G039200, Sobic.009G216600, Sobic.006G243100, Sobic.001G260550, Sobic.006G270000, Sobic.002G417500, Sobic.001G122900, Sobic.002G347000, Sobic.003G115332, Sobic.007G150900,
Sobic.003G038300, Sobic.002G399500, Sobic.003G053750, Sobic.001G040300, Sobic.002G372500, Sobic.003G324700, Sobic.001G478000, Sobic.003G084100, Sobic.008G141100, Sobic.003G330200, Sobic.010G217900, Sobic.003G092800, Sobic.006G056700, Sobic.010G043800, Sobic.006G116801, Sobic.007G122600, Sobic.001G039000, Sobic.001G209800, Sobic.010G094900, Sobic.004G307500, Sobic.002G324900, Sobic.008G136800, Sobic.002G294700, Sobic.004G057900, Sobic.003G377300,
Sobic.007G065600, Sobic.003G420201, Sobic.006G121700, Sobic.007G024800, Sobic.009G155700, Sobic.010G093200, Sobic.002G291200, Sobic.004G186900, Sobic.008G188500, Sobic.001G129150, Sobic.003G329400, Sobic.007G026300, Sobic.004G351300, Sobic.009G008000, Sobic.002G384400, Sobic.003G309900, Sobic.003G113000, Sobic.005G027032, Sobic.006G098500, Sobic.009G022100, Sobic.007G206200, Sobic.006G173900, Sobic.003G257501, Sobic.008G075100, Sobic.002G138900,
Sobic.003G247400, Sobic.006G146150, Sobic.002G214300, Sobic.008G134800, Sobic.004G271200, Sobic.001G081400, Sobic.009G167800, Sobic.002G295900, Sobic.007G162300, Sobic.007G192700, Sobic.001G524500, Sobic.003G027600, Sobic.008G190400, Sobic.002G204500, Sobic.006G089101, Sobic.004G163350, Sobic.003G390800, Sobic.005G041900, Sobic.010G157800, Sobic.008G057700, Sobic.002G161000, Sobic.003G134500, Sobic.001G031700, Sobic.001G135700, Sobic.002G319300,
Sobic.001G372800, Sobic.006G262300, Sobic.003G390700, Sobic.006G030250, Sobic.002G312300, Sobic.007G195000, Sobic.001G110000, Sobic.004G237400, Sobic.002G130500, Sobic.006G241200, Sobic.005G029866, Sobic.006G069050, Sobic.003G070300, Sobic.004G231001, Sobic.006G169200, Sobic.004G058100, Sobic.001G010000, Sobic.001G282300, Sobic.002G034600, Sobic.009G202101, Sobic.008G042800, Sobic.002G060500, Sobic.001G429100, Sobic.010G102800, Sobic.001G262700,
Sobic.003G308100, Sobic.005G013050, Sobic.005G212201, Sobic.009G249100, Sobic.006G134800, Sobic.004G107300, Sobic.004G173200, Sobic.003G332000, Sobic.002G393200, Sobic.009G255600, Sobic.008G021700, Sobic.001G211101, Sobic.004G266500, Sobic.010G018900, Sobic.004G019800, Sobic.001G242300, Sobic.001G364600, Sobic.008G116100, Sobic.008G008000, Sobic.004G236550, Sobic.006G192500, Sobic.009G015133, Sobic.004G340400, Sobic.003G198200, Sobic.004G099800,
Sobic.001G309300, Sobic.001G413100, Sobic.004G010600, Sobic.003G277400, Sobic.001G455200, Sobic.006G239400, Sobic.001G453800, Sobic.003G022900, Sobic.001G293400, Sobic.004G324400, Sobic.004G298500, Sobic.003G301400, Sobic.003G262200, Sobic.002G140900, Sobic.001G426000, Sobic.004G315700, Sobic.008G161800, Sobic.009G232400, Sobic.001G041400, Sobic.006G065600, Sobic.007G119500, Sobic.003G063300, Sobic.001G385400, Sobic.006G136600, Sobic.007G074000,
Sobic.002G081300, Sobic.002G379300, Sobic.005G034700, Sobic.002G098500, Sobic.001G030300, Sobic.004G155700, Sobic.001G544200, Sobic.001G478700, Sobic.002G338500, Sobic.009G213400, Sobic.007G207600, Sobic.003G124800, Sobic.003G320100, Sobic.010G227100, Sobic.001G258900, Sobic.003G107200, Sobic.001G512400, Sobic.009G224800, Sobic.001G022500, Sobic.004G307600, Sobic.003G352000, Sobic.009G251200, Sobic.003G302466, Sobic.006G016700, Sobic.010G206300,
Sobic.008G064300, Sobic.007G190700, Sobic.001G528300, Sobic.003G230700, Sobic.004G347300, Sobic.004G336800, Sobic.003G283200, Sobic.001G489000, Sobic.001G431400, Sobic.001G060100, Sobic.006G202500, Sobic.001G009900, Sobic.002G257750, Sobic.007G013900, Sobic.010G055600, Sobic.006G032300, Sobic.004G205400, Sobic.004G055800, Sobic.004G047100, Sobic.003G186400, Sobic.002G406400, Sobic.002G140000, Sobic.001G155100, Sobic.003G049600, Sobic.006G184700,
Sobic.008G098032, Sobic.003G032900, Sobic.009G103800, Sobic.006G255100, Sobic.004G197800, Sobic.001G466200, Sobic.003G271900, Sobic.006G072501, Sobic.003G335300, Sobic.008G164600, Sobic.001G134400, Sobic.003G325000, Sobic.006G082000, Sobic.002G140800, Sobic.010G203300, Sobic.004G220000, Sobic.004G313800, Sobic.006G125900, Sobic.003G216700, Sobic.009G064300, Sobic.010G013900, Sobic.008G010200, Sobic.006G251900, Sobic.001G199300, Sobic.003G427000,
Sobic.008G084100, Sobic.001G490200, Sobic.004G226900, Sobic.002G072000, Sobic.003G130600, Sobic.005G042100, Sobic.009G029800, Sobic.005G066800, Sobic.003G280900, Sobic.009G119300, Sobic.001G252500, Sobic.004G012600, Sobic.008G025400, Sobic.007G098100, Sobic.009G257600, Sobic.001G005800, Sobic.003G279800, Sobic.003G197800, Sobic.003G320000, Sobic.001G335500, Sobic.005G063200, Sobic.003G053900, Sobic.006G177500, Sobic.010G073900, Sobic.003G163301,
Sobic.001G124400, Sobic.003G143700, Sobic.007G008800, Sobic.008G040100, Sobic.004G127900, Sobic.006G231332, Sobic.002G387701, Sobic.004G101000, Sobic.002G399300, Sobic.001G154400, Sobic.006G272300, Sobic.004G079000, Sobic.002G338100, Sobic.003G162800, Sobic.001G497900, Sobic.004G309900, Sobic.010G264200, Sobic.002G398400, Sobic.001G458900, Sobic.010G219700, Sobic.008G042700, Sobic.007G069900, Sobic.010G106601, Sobic.001G089600, Sobic.002G395500,
Sobic.003G438200, Sobic.009G024500, Sobic.008G021000, Sobic.001G383300, Sobic.005G028600, Sobic.001G333000, Sobic.001G117300, Sobic.007G037900, Sobic.006G266850, Sobic.009G027000, Sobic.004G091600, Sobic.007G053600, Sobic.010G055500, Sobic.006G128300, Sobic.004G249500, Sobic.008G036350, Sobic.001G395800, Sobic.006G065400, Sobic.006G059800, Sobic.002G276700, Sobic.009G216000, Sobic.006G108200, Sobic.009G241900, Sobic.002G430800, Sobic.006G143300,
Sobic.002G430000, Sobic.001G380400, Sobic.009G189400, Sobic.004G344800, Sobic.003G129900, Sobic.009G153600, Sobic.004G326500, Sobic.006G108100, Sobic.006G239300, Sobic.003G106200, Sobic.004G079700, Sobic.003G433750, Sobic.003G309700, Sobic.002G419100, Sobic.007G038000, Sobic.006G278000, Sobic.010G184900, Sobic.001G300201, Sobic.008G088200, Sobic.002G177400, Sobic.003G257200, Sobic.003G303200, Sobic.001G281600, Sobic.004G228300, Sobic.007G059900,
Sobic.007G152300, Sobic.002G320600, Sobic.007G019100, Sobic.001G475701, Sobic.009G135400, Sobic.003G128700, Sobic.001G494200, Sobic.001G193500, Sobic.006G239000, Sobic.009G188750, Sobic.004G339700, Sobic.010G217800, Sobic.001G018350, Sobic.002G379800, Sobic.010G231700, Sobic.004G130100, Sobic.003G268200, Sobic.004G107600, Sobic.002G054700, Sobic.010G240500, Sobic.001G391900, Sobic.008G108500, Sobic.009G061700, Sobic.006G014400, Sobic.004G233400,
Sobic.003G046600, Sobic.001G428400, Sobic.005G198300, Sobic.010G198000, Sobic.006G152600, Sobic.007G157500, Sobic.001G532400, Sobic.006G201300, Sobic.006G193500, Sobic.001G391101, Sobic.010G045200, Sobic.010G263900, Sobic.001G393700, Sobic.004G296300, Sobic.004G344700, Sobic.001G030200, Sobic.004G216700, Sobic.001G314800, Sobic.008G173400, Sobic.006G274100, Sobic.003G125332, Sobic.009G237500, Sobic.002G347900, Sobic.003G085000, Sobic.001G060300,
Sobic.009G142600, Sobic.003G002800, Sobic.006G106300, Sobic.004G222150, Sobic.004G164000, Sobic.003G045700, Sobic.006G168800, Sobic.001G315000, Sobic.001G486600, Sobic.002G085900, Sobic.002G390500, Sobic.001G091801, Sobic.008G099000, Sobic.008G040000, Sobic.006G148600, Sobic.007G090300, Sobic.004G069700, Sobic.010G091500, Sobic.001G508200, Sobic.003G306300, Sobic.009G012800, Sobic.003G119400, Sobic.008G088100, Sobic.003G282000, Sobic.006G260900,
Sobic.001G091900, Sobic.004G342400, Sobic.002G366700, Sobic.002G430200, Sobic.006G042900, Sobic.001G404100, Sobic.005G110520, Sobic.010G180100, Sobic.004G156200, Sobic.001G203900, Sobic.001G346900, Sobic.001G029400, Sobic.008G184000, Sobic.004G138450, Sobic.003G294300, Sobic.001G395000, Sobic.004G163300, Sobic.003G376800, Sobic.001G025000, Sobic.003G144700, Sobic.006G073800, Sobic.007G224500, Sobic.007G026900, Sobic.008G153500, Sobic.010G073000,
Sobic.009G131550, Sobic.003G241600, Sobic.006G171700, Sobic.009G081500, Sobic.007G085000, Sobic.K009600, Sobic.002G371600, Sobic.003G184200, Sobic.003G289400, Sobic.009G207600, Sobic.004G006300, Sobic.001G190500, Sobic.001G024100, Sobic.006G202100, Sobic.010G275400, Sobic.009G045800, Sobic.003G058900, Sobic.002G096700, Sobic.003G283600, Sobic.008G050600, Sobic.006G137500, Sobic.001G290700, Sobic.002G401400, Sobic.001G069300, Sobic.010G085100,
Sobic.009G056500, Sobic.002G332400, Sobic.006G180850, Sobic.002G406500, Sobic.001G196200, Sobic.001G132200, Sobic.001G114400, Sobic.005G181000, Sobic.010G269600, Sobic.006G086700, Sobic.009G024300, Sobic.003G187400, Sobic.008G054600, Sobic.001G304400, Sobic.004G286351, Sobic.008G103500, Sobic.010G083000, Sobic.009G228300, Sobic.001G150800, Sobic.007G201900, Sobic.004G098000, Sobic.006G031900, Sobic.009G041800, Sobic.006G248900, Sobic.002G406900,
Sobic.003G329500, Sobic.008G042000, Sobic.004G359100, Sobic.002G099866, Sobic.003G017700, Sobic.004G040100, Sobic.001G394600, Sobic.006G155800, Sobic.001G088900, Sobic.009G052200, Sobic.006G212100, Sobic.003G388201, Sobic.010G161900, Sobic.003G264300, Sobic.003G241700, Sobic.008G156300, Sobic.007G139300, Sobic.004G321400, Sobic.002G181200, Sobic.003G055000, Sobic.009G067000, Sobic.001G322400, Sobic.004G156666, Sobic.004G162900, Sobic.004G346100,
Sobic.010G070600, Sobic.006G154900, Sobic.004G252800, Sobic.003G430950, Sobic.003G131500, Sobic.001G283200, Sobic.001G098000, Sobic.001G280900, Sobic.007G088900, Sobic.003G030800, Sobic.006G226300, Sobic.003G291800, Sobic.004G206000, Sobic.010G188000, Sobic.006G157800, Sobic.002G375200, Sobic.010G199900, Sobic.003G011700, Sobic.006G153300, Sobic.004G267800, Sobic.001G463301, Sobic.001G430500, Sobic.003G328200, Sobic.004G011000, Sobic.004G113700,
Sobic.003G311100, Sobic.010G194200, Sobic.004G011300, Sobic.003G263001, Sobic.003G396100, Sobic.001G031400, Sobic.009G243600, Sobic.007G001600, Sobic.001G104700, Sobic.003G115900, Sobic.001G020200, Sobic.003G257000, Sobic.004G321100, Sobic.003G197500, Sobic.010G056100, Sobic.002G210500, Sobic.003G239000, Sobic.003G031200, Sobic.010G121100, Sobic.010G163200, Sobic.003G074100, Sobic.009G165400, Sobic.006G066700, Sobic.001G515700, Sobic.010G187600,
Sobic.001G382200, Sobic.004G000100, Sobic.004G228200, Sobic.009G124400, Sobic.009G080700, Sobic.007G190100, Sobic.008G165700, Sobic.005G031000, Sobic.001G061000, Sobic.004G100200, Sobic.002G347600, Sobic.010G278800, Sobic.001G541601, Sobic.003G016300, Sobic.009G147500, Sobic.010G264300, Sobic.004G057400, Sobic.001G411200, Sobic.003G442800, Sobic.002G200100, Sobic.004G033200, Sobic.009G154700, Sobic.001G321300, Sobic.009G083200, Sobic.006G051300,
Sobic.003G304500, Sobic.001G500300, Sobic.004G150200, Sobic.001G194300, Sobic.001G157500, Sobic.007G134900, Sobic.003G120700, Sobic.010G157900, Sobic.003G340600, Sobic.006G170000, Sobic.003G145250, Sobic.007G140400, Sobic.010G170900, Sobic.002G331800, Sobic.009G001200, Sobic.009G040800, Sobic.003G078200, Sobic.006G080400, Sobic.004G315500, Sobic.009G168000, Sobic.008G061100, Sobic.003G084500, Sobic.007G152900, Sobic.010G088300, Sobic.003G244700,
Sobic.006G140600, Sobic.008G139300, Sobic.007G181400, Sobic.001G201700, Sobic.001G035300, Sobic.005G020100, Sobic.010G181701, Sobic.003G041300, Sobic.007G033800, Sobic.004G335600, Sobic.009G054400, Sobic.004G100100, Sobic.007G169000, Sobic.002G325400, Sobic.002G365500, Sobic.003G194500, Sobic.003G158100, Sobic.001G445200, Sobic.008G103300, Sobic.004G033300, Sobic.010G269300, Sobic.006G012300, Sobic.001G352300, Sobic.006G091200, Sobic.001G025201,
Sobic.003G002700, Sobic.001G459000, Sobic.005G104850, Sobic.006G018900, Sobic.002G431700, Sobic.006G119600, Sobic.004G262100, Sobic.009G131600, Sobic.003G083100, Sobic.008G061201, Sobic.009G202200, Sobic.010G063300, Sobic.004G077100, Sobic.005G036100, Sobic.010G123700, Sobic.006G204600, Sobic.007G197450, Sobic.001G197100, Sobic.001G224200, Sobic.010G264500, Sobic.004G075900, Sobic.008G050700, Sobic.007G192400, Sobic.010G277900, Sobic.010G199300,
Sobic.001G212300, Sobic.003G126400, Sobic.009G032000, Sobic.006G128100, Sobic.001G043100, Sobic.006G084400, Sobic.006G133500, Sobic.003G369100, Sobic.003G405400, Sobic.006G141900, Sobic.006G195500, Sobic.003G028600, Sobic.010G031400, Sobic.003G010800, Sobic.006G169500, Sobic.004G111000, Sobic.001G013100, Sobic.004G028900, Sobic.010G135100, Sobic.002G074500, Sobic.002G010600, Sobic.006G135200, Sobic.003G376500, Sobic.001G322300, Sobic.003G303800,
Sobic.004G211600, Sobic.003G160000, Sobic.001G522900, Sobic.001G480400, Sobic.003G108401, Sobic.010G015000, Sobic.010G009200, Sobic.001G460400, Sobic.001G311800, Sobic.001G100400, Sobic.006G197500, Sobic.008G026700, Sobic.010G216300, Sobic.003G275700, Sobic.001G352900, Sobic.001G222400, Sobic.006G260800, Sobic.010G181500, Sobic.010G114000, Sobic.001G486700, Sobic.006G181400, Sobic.010G202600, Sobic.007G163700, Sobic.001G051500, Sobic.003G086400,
Sobic.006G136800, Sobic.010G071000, Sobic.009G016900, Sobic.007G026000, Sobic.001G377800, Sobic.002G348100, Sobic.008G152700, Sobic.010G003400, Sobic.005G035900, Sobic.001G178300, Sobic.001G256900, Sobic.004G338300, Sobic.010G173100, Sobic.009G045900, Sobic.002G267600, Sobic.009G240000, Sobic.002G147100, Sobic.002G280600, Sobic.007G056900, Sobic.003G356100, Sobic.003G064300, Sobic.004G312700, Sobic.009G104100, Sobic.001G158200, Sobic.004G251350,
Sobic.001G327300, Sobic.004G116050, Sobic.001G485500, Sobic.009G105200, Sobic.003G120050, Sobic.007G208600, Sobic.008G127300, Sobic.009G217500, Sobic.007G086600, Sobic.008G082800, Sobic.009G157900, Sobic.001G224600, Sobic.006G257300, Sobic.003G353000, Sobic.003G150900, Sobic.006G083700, Sobic.003G214900, Sobic.004G354000, Sobic.001G237200, Sobic.001G294600, Sobic.006G210266, Sobic.006G235600, Sobic.001G470000, Sobic.001G058800, Sobic.004G235500,
Sobic.008G078300, Sobic.010G054100, Sobic.001G055900, Sobic.004G256600, Sobic.009G084900, Sobic.006G210100, Sobic.010G220900, Sobic.009G201000, Sobic.004G087500, Sobic.001G508800, Sobic.001G031200, Sobic.001G050900, Sobic.010G190500, Sobic.003G361100, Sobic.007G169500, Sobic.002G380200, Sobic.009G169100, Sobic.002G353500, Sobic.001G147100, Sobic.004G214300, Sobic.006G009400, Sobic.006G121400, Sobic.009G068000, Sobic.001G358800, Sobic.009G225900,
Sobic.006G025000, Sobic.004G326600, Sobic.003G009600, Sobic.003G422300, Sobic.006G115300, Sobic.002G339200, Sobic.002G272500, Sobic.002G143900, Sobic.006G126800, Sobic.009G045100, Sobic.004G020000, Sobic.006G067000, Sobic.009G031000, Sobic.010G215300, Sobic.005G200200, Sobic.006G112850, Sobic.002G393950, Sobic.001G203600, Sobic.003G302800, Sobic.008G088878, Sobic.006G127700, Sobic.002G045600, Sobic.003G305200, Sobic.010G039000, Sobic.003G427100,
Sobic.009G151700, Sobic.008G032300, Sobic.003G331400, Sobic.004G158600, Sobic.003G393300, Sobic.010G034200, Sobic.001G490100, Sobic.009G031700, Sobic.004G263300, Sobic.001G467400, Sobic.001G359000, Sobic.001G123400, Sobic.010G053600, Sobic.004G236300, Sobic.005G231800, Sobic.001G471000, Sobic.007G188300, Sobic.009G038701, Sobic.003G241800, Sobic.001G479800, Sobic.003G312700, Sobic.003G420100, Sobic.003G016900, Sobic.006G062433, Sobic.009G107400,
Sobic.004G307700, Sobic.002G183300, Sobic.004G310700, Sobic.001G054300, Sobic.004G049000, Sobic.007G158300, Sobic.003G444500, Sobic.002G022300, Sobic.002G268600, Sobic.002G187400, Sobic.009G257500, Sobic.006G084500, Sobic.001G368100, Sobic.006G202700, Sobic.006G168900, Sobic.004G003700, Sobic.001G007800, Sobic.003G127600, Sobic.006G202300, Sobic.004G051600, Sobic.004G172700, Sobic.004G031900, Sobic.009G184400, Sobic.010G170000, Sobic.009G049300,
Sobic.002G270800, Sobic.007G220033, Sobic.010G206200, Sobic.005G056000, Sobic.002G293200, Sobic.002G262400, Sobic.009G214000, Sobic.003G401600, Sobic.009G034100, Sobic.004G103000, Sobic.003G397800, Sobic.009G034400, Sobic.009G024600, Sobic.001G183666, Sobic.009G199700, Sobic.001G351100, Sobic.003G342700, Sobic.004G030000, Sobic.010G249100, Sobic.005G031100, Sobic.010G115200, Sobic.003G426900, Sobic.001G378100, Sobic.009G220000, Sobic.001G135400,
Sobic.010G228700, Sobic.003G011200, Sobic.001G130200, Sobic.004G117532, Sobic.004G213600, Sobic.008G149500, Sobic.003G112700, Sobic.009G026650, Sobic.010G009250, Sobic.006G008400, Sobic.001G053800, Sobic.003G217500, Sobic.003G117800, Sobic.006G240900, Sobic.010G060701, Sobic.010G073100, Sobic.005G086200, Sobic.004G047200, Sobic.003G225000, Sobic.006G237500, Sobic.004G216400, Sobic.009G151100, Sobic.003G412700, Sobic.001G424000, Sobic.008G045100,
Sobic.009G247400, Sobic.001G335900, Sobic.002G375100, Sobic.003G242400, Sobic.001G173800, Sobic.003G405500, Sobic.005G087666, Sobic.001G466400, Sobic.003G288800, Sobic.007G036700, Sobic.008G038600, Sobic.009G042900, Sobic.001G235700, Sobic.010G076400, Sobic.009G127000, Sobic.004G291100, Sobic.004G011201, Sobic.001G417700, Sobic.003G317600, Sobic.006G138200, Sobic.001G307000, Sobic.010G258800, Sobic.001G063100, Sobic.003G432300, Sobic.002G159000,
Sobic.007G216100, Sobic.006G176100, Sobic.001G026300, Sobic.008G062900, Sobic.003G262100, Sobic.009G247300, Sobic.008G054000, Sobic.003G343500, Sobic.005G157500, Sobic.003G436000, Sobic.003G374150, Sobic.003G267400, Sobic.009G213900, Sobic.003G013800, Sobic.003G083500, Sobic.009G155050, Sobic.009G213200, Sobic.004G067050, Sobic.007G022000, Sobic.003G398500, Sobic.007G180800, Sobic.008G058600, Sobic.005G183300, Sobic.004G052200, Sobic.008G051300,
Sobic.007G184400, Sobic.K020500, Sobic.006G177300, Sobic.K009100, Sobic.009G038600, Sobic.006G213000, Sobic.005G132700, Sobic.004G253601, Sobic.006G231266, Sobic.006G176000, Sobic.002G389200, Sobic.003G333800, Sobic.006G095000, Sobic.004G317700, Sobic.007G190466, Sobic.009G049400, Sobic.007G128000, Sobic.010G062600, Sobic.004G270350, Sobic.003G062500, Sobic.009G180200, Sobic.007G193900, Sobic.001G204100, Sobic.004G291700, Sobic.002G401100,
Sobic.002G169500, Sobic.001G139900, Sobic.009G187500, Sobic.003G336550, Sobic.006G122100, Sobic.004G172600, Sobic.009G028600, Sobic.008G143700, Sobic.003G291000, Sobic.008G151432, Sobic.006G041866, Sobic.003G215500, Sobic.002G258900, Sobic.010G136250, Sobic.001G134500, Sobic.003G005332, Sobic.003G050800, Sobic.005G064000, Sobic.006G035900, Sobic.009G158600, Sobic.003G115400, Sobic.010G067000, Sobic.006G041100, Sobic.007G057201, Sobic.001G363200,
Sobic.007G187700, Sobic.003G141500, Sobic.003G204750, Sobic.007G169100, Sobic.006G237400, Sobic.003G067201, Sobic.009G081400, Sobic.003G402800, Sobic.003G326900, Sobic.003G038500, Sobic.005G090200, Sobic.009G094800, Sobic.001G447000, Sobic.001G536600, Sobic.002G372700, Sobic.003G285600, Sobic.009G162000, Sobic.007G185801, Sobic.009G207200, Sobic.007G177801, Sobic.001G007400, Sobic.009G046100, Sobic.001G008800, Sobic.003G193700, Sobic.003G073300,
Sobic.005G194000, Sobic.003G400400, Sobic.009G178400, Sobic.003G108800, Sobic.001G383200, Sobic.009G207300, Sobic.008G039700, Sobic.010G219000, Sobic.003G024500, Sobic.005G047500, Sobic.003G440800, Sobic.003G209800, Sobic.008G104200, Sobic.001G193100, Sobic.003G062300, Sobic.003G204200, Sobic.010G230600, Sobic.002G258400, Sobic.001G041700, Sobic.001G153300, Sobic.003G225100, Sobic.003G085100, Sobic.006G223500, Sobic.009G092900, Sobic.006G075100,
Sobic.006G045000, Sobic.008G019700, Sobic.003G413100, Sobic.008G058200, Sobic.005G055600, Sobic.006G257900, Sobic.009G219100, Sobic.003G292400, Sobic.006G024000, Sobic.010G263051, Sobic.002G376700, Sobic.008G184500, Sobic.010G249800, Sobic.006G242500, Sobic.001G432000, Sobic.003G346000, Sobic.001G393401, Sobic.003G121700, Sobic.006G095200, Sobic.002G378300, Sobic.009G105900, Sobic.001G385000, Sobic.003G007500, Sobic.004G264500, Sobic.004G194900,
Sobic.003G286000, Sobic.005G129400, Sobic.003G128200, Sobic.004G347400, Sobic.010G185000, Sobic.003G414100, Sobic.002G223900, Sobic.006G263700, Sobic.003G372600, Sobic.009G164200, Sobic.009G225200, Sobic.006G218000, Sobic.003G102100, Sobic.001G409100, Sobic.010G045000, Sobic.002G054000, Sobic.003G326700, Sobic.006G084201, Sobic.007G197400, Sobic.002G363901, Sobic.010G114200, Sobic.002G256601, Sobic.006G163600, Sobic.009G242700, Sobic.005G106101,
Sobic.003G395700, Sobic.002G143200, Sobic.004G253900, Sobic.001G424200, Sobic.005G014700, Sobic.005G079800, Sobic.002G010300, Sobic.003G399700, Sobic.003G340500, Sobic.003G292300, Sobic.001G432100, Sobic.004G198100, Sobic.006G108900, Sobic.003G409600, Sobic.002G367200, Sobic.001G186100, Sobic.006G243400, Sobic.001G524750, Sobic.001G008700, Sobic.002G187300, Sobic.006G126000, Sobic.002G029100, Sobic.003G188200, Sobic.001G396100, Sobic.010G222900,
Sobic.008G163400, Sobic.001G167500, Sobic.009G171200, Sobic.009G023700, Sobic.003G279300, Sobic.003G338200, Sobic.004G181600, Sobic.006G079900, Sobic.006G249800, Sobic.009G072000, Sobic.004G190100, Sobic.009G010700, Sobic.009G187400, Sobic.003G096000, Sobic.001G156700, Sobic.004G085600, Sobic.001G402050, Sobic.002G220700, Sobic.003G357100, Sobic.004G320100, Sobic.006G143500, Sobic.001G190200, Sobic.006G226100, Sobic.004G278500, Sobic.002G082950,
Sobic.005G116900, Sobic.009G186400, Sobic.009G000200, Sobic.002G418400, Sobic.005G017400, Sobic.001G518100, Sobic.003G429200, Sobic.007G081400, Sobic.003G313400, Sobic.004G359600, Sobic.009G179100, Sobic.003G173950, Sobic.006G041432, Sobic.006G271800, Sobic.003G287700, Sobic.003G179600, Sobic.006G183301, Sobic.002G296300, Sobic.007G210400, Sobic.002G222900, Sobic.004G327900, Sobic.009G187300, Sobic.002G214500, Sobic.001G219900, Sobic.010G073200,
Sobic.003G093700, Sobic.006G064000, Sobic.004G325300, Sobic.001G407600, Sobic.001G078100, Sobic.003G322200, Sobic.003G259700, Sobic.001G404200, Sobic.001G138600, Sobic.006G236900, Sobic.001G239800, Sobic.002G376400, Sobic.007G184600, Sobic.001G433100, Sobic.009G127500, Sobic.001G144300, Sobic.005G107300, Sobic.001G397900, Sobic.001G193600, Sobic.004G165900, Sobic.004G183100, Sobic.K005300, Sobic.001G426100, Sobic.006G208050, Sobic.009G128901,
Sobic.008G190800, Sobic.004G034700, Sobic.003G261566, Sobic.001G471600, Sobic.004G037100, Sobic.009G048201, Sobic.003G305900, Sobic.001G314200, Sobic.001G521001, Sobic.006G080900, Sobic.006G211100, Sobic.003G296200, Sobic.009G182200, Sobic.006G015700, Sobic.010G095300, Sobic.001G435500, Sobic.002G257300, Sobic.010G188900, Sobic.002G045100, Sobic.005G036350, Sobic.002G252800, Sobic.003G338100, Sobic.004G085200, Sobic.003G040500, Sobic.001G132000,
Sobic.004G231900, Sobic.004G261600, Sobic.010G020700, Sobic.004G324950, Sobic.002G292600, Sobic.001G088800, Sobic.001G076300, Sobic.010G254900, Sobic.001G395300, Sobic.006G184800, Sobic.002G122000, Sobic.008G057900, Sobic.004G213200, Sobic.006G066800, Sobic.K005800, Sobic.001G474001, Sobic.006G212900, Sobic.006G122200, Sobic.001G039700, Sobic.010G076900, Sobic.K000200, Sobic.009G050100, Sobic.003G237800, Sobic.009G243000, Sobic.006G034500,
Sobic.007G171200, Sobic.006G130100, Sobic.003G396200, Sobic.007G207200, Sobic.004G042800, Sobic.010G202900, Sobic.009G238100, Sobic.001G537400, Sobic.004G181700, Sobic.008G098800, Sobic.007G007900, Sobic.010G240900, Sobic.001G052300, Sobic.004G351800, Sobic.009G208800, Sobic.003G100100, Sobic.004G207200, Sobic.006G240200, Sobic.007G205700, Sobic.009G016400, Sobic.007G013400, Sobic.001G443600, Sobic.001G148800, Sobic.004G026400, Sobic.005G039500,
Sobic.004G035900, Sobic.001G300450, Sobic.006G043600, Sobic.004G038400, Sobic.001G282800, Sobic.004G263800, Sobic.008G110600, Sobic.003G333501, Sobic.004G097900, Sobic.002G152200, Sobic.010G176300, Sobic.002G007500, Sobic.001G345200, Sobic.001G203500, Sobic.006G128400, Sobic.009G062000, Sobic.004G073600, Sobic.006G170200, Sobic.004G065000, Sobic.005G044700, Sobic.007G124600, Sobic.010G245900, Sobic.001G503801, Sobic.001G336200, Sobic.004G265066,
Sobic.004G343766, Sobic.006G008600, Sobic.001G069900, Sobic.006G100400, Sobic.001G538932, Sobic.008G103900, Sobic.004G339500, Sobic.008G026400, Sobic.004G217450, Sobic.001G100800, Sobic.006G257200, Sobic.004G123100, Sobic.010G132300, Sobic.004G314700, Sobic.010G178050, Sobic.008G179000, Sobic.006G258300, Sobic.002G429300, Sobic.001G151700, Sobic.006G133800, Sobic.001G494500, Sobic.001G413200, Sobic.004G155100, Sobic.004G333800, Sobic.002G426800,
Sobic.010G110800, Sobic.004G207700, Sobic.004G212400, Sobic.003G397700, Sobic.010G220600, Sobic.004G294200, Sobic.003G440001, Sobic.004G356500, Sobic.009G228500, Sobic.001G198900, Sobic.008G018600, Sobic.008G036300, Sobic.010G231800, Sobic.003G398700, Sobic.001G264500, Sobic.009G037700, Sobic.001G033100, Sobic.010G101200, Sobic.004G010900, Sobic.009G179600, Sobic.007G203700, Sobic.008G000600, Sobic.004G300300, Sobic.009G105800, Sobic.001G355400,
Sobic.006G164300, Sobic.001G161100, Sobic.003G119900, Sobic.006G218700, Sobic.003G256000, Sobic.010G195000, Sobic.007G056700, Sobic.003G322400, Sobic.009G005750, Sobic.003G108600, Sobic.006G269501, Sobic.006G073600, Sobic.009G001900, Sobic.003G174800, Sobic.001G352700, Sobic.007G225600, Sobic.004G091200, Sobic.001G144400, Sobic.003G152600, Sobic.003G387700, Sobic.007G029400, Sobic.010G250700, Sobic.006G039800, Sobic.006G066300, Sobic.003G151500,
Sobic.001G520700, Sobic.009G116766, Sobic.003G028100, Sobic.003G241200, Sobic.003G260800, Sobic.008G011901, Sobic.008G141000, Sobic.002G354600, Sobic.009G040600, Sobic.007G026200, Sobic.003G386400, Sobic.009G196001, Sobic.010G079500, Sobic.010G151700, Sobic.004G319800, Sobic.010G223600, Sobic.003G306400, Sobic.006G072201, Sobic.001G263000, Sobic.001G322500, Sobic.001G108400, Sobic.004G006500, Sobic.005G170150, Sobic.004G158200, Sobic.003G004200,
Sobic.009G124700, Sobic.004G088300, Sobic.008G053500, Sobic.008G113200, Sobic.003G088600, Sobic.002G222400, Sobic.K024800, Sobic.010G147700, Sobic.002G306201, Sobic.008G098098, Sobic.004G082101, Sobic.008G162000, Sobic.009G131900, Sobic.001G142200, Sobic.002G313500, Sobic.006G116700, Sobic.K005400, Sobic.008G127550, Sobic.003G063400, Sobic.001G113800, Sobic.001G515200, Sobic.005G232100, Sobic.008G021100, Sobic.008G151300, Sobic.003G240600,
Sobic.002G148232, Sobic.002G342100, Sobic.006G057000, Sobic.003G379700, Sobic.001G099000, Sobic.007G074300, Sobic.003G041200, Sobic.006G142332, Sobic.006G197900, Sobic.010G216100, Sobic.010G148200, Sobic.003G303600, Sobic.008G016000, Sobic.001G513200, Sobic.003G077400, Sobic.004G146500, Sobic.010G073800, Sobic.003G244100, Sobic.001G142501, Sobic.001G237100, Sobic.003G024600
